MapMan bin: Cellular respiration > glycolysis > cytosolic glycolysis > glyceraldehyde 3-phosphate dehydrogenase activities
Species: Panicum hallii
Database: MapMan bin assignment (PLAZA 5.0)
Identifier: 2.1.1.4
Parent bin: Cellular respiration > glycolysis > cytosolic glycolysis
Child terms with annotated genes: Cellular respiration > glycolysis > cytosolic glycolysis > glyceraldehyde 3-phosphate dehydrogenase activities > NAD-dependent glyceraldehyde 3-phosphate dehydrogenase (3); Cellular respiration > glycolysis > cytosolic glycolysis > glyceraldehyde 3-phosphate dehydrogenase activities > NADP-dependent glyceraldehyde 3-phosphate dehydrogenase (1)

Cellular respiration > glycolysis > cytosolic glycolysis > glyceraldehyde 3-phosphate dehydrogenase activities > NAD-dependent glyceraldehyde 3-phosphate dehydrogenase (3):
- Pahal.1G295000
- Pahal.6G019900
- Pahal.6G020000

Cellular respiration > glycolysis > cytosolic glycolysis > glyceraldehyde 3-phosphate dehydrogenase activities > NADP-dependent glyceraldehyde 3-phosphate dehydrogenase (1):
- Pahal.6G216400
